One subsystem of EMBL GEMs Planomicrobium okeanokoites Marseille P2029, a genome-scale metabolic model of Planomicrobium okeanokoites Marseille P2029: 12 reactions and 15 genes.
The model file names no subsystems; reactions are grouped by the subsystem or pathway that their identifiers have in BiGG, VMH, KEGG or MetaCyc, so a group may be only a fragment of its pathway.

1. Alanyl aminopeptidase (cys-gly), EC 3.4.13.18
   Cys-Gly + H2O -> L-Cysteine + Glycine  (cytosol)
   Genes: WP_084242482.1 or WP_084243798.1 or WP_084245998.1

2. Cysteine synthase  Thiosulfate, EC 2.5.1.47, 2.5.1.49, 4.2.99.8
   O-Acetyl-L-serine + Reduced thioredoxin + Thiosulfate <-> Acetate + L-Cysteine + H+ + Sulfite + Oxidized thioredoxin  (cytosol)
   Genes: WP_084242222.1

3. Cysteine Desulfhydrase, EC 4.4.1.8
   L-Cysteine + H2O -> Hydrogen sulfide + Ammonium + Pyruvate  (cytosol)
   Genes: WP_084244672.1 or WP_084246527.1

4. Cysteine synthase, EC 2.5.1.65
   O-Acetyl-L-serine + Hydrogen sulfide -> Acetate + L-Cysteine + H+  (cytosol)
   Genes: WP_084242668.1 or WP_084244039.1

5. Cysteine desulfurase
   L-Cysteine -> L-Alanine + Sulfur  (cytosol)
   Genes: WP_084243798.1

6. Cysteine synthase, EC 2.5.1.47, 2.5.1.65
   O-Acetyl-L-serine + Hydrogen sulfide -> Acetate + L-Cysteine  (cytosol)
   Genes: WP_084242222.1

7. Sulfate adenyltransferase, EC 2.7.7.4
   ATP + GTP + H2O + Sulfate -> Adenosine 5'-phosphosulfate + GDP + Phosphate + Diphosphate  (cytosol)
   Genes: WP_084242190.1

8. Adenylyl-sulfate kinase, EC 2.7.1.25
   Adenosine 5'-phosphosulfate + ATP -> ADP + H+ + 3'-Phosphoadenylyl sulfate  (cytosol)
   Genes: WP_084244360.1

9. Phosphoadenylyl-sulfate reductase (thioredoxin), EC 1.8.4.8
   3'-Phosphoadenylyl sulfate + Reduced thioredoxin -> 2 H+ + Adenosine 3',5'-bisphosphate + Sulfite + Oxidized thioredoxin  (cytosol)
   Genes: WP_084243801.1 or WP_084246381.1

10. 3',5'-bisphosphate nucleotidase, EC 3.1.3.7
   H2O + Adenosine 3',5'-bisphosphate -> AMP + Phosphate  (cytosol)

11. Serine O-acetyltransferase, EC 2.3.1.30
   Acetyl-CoA + L-Serine <-> O-Acetyl-L-serine + Coenzyme A  (cytosol)
   Genes: WP_033540921.1 or WP_084242207.1

12. O-acetyl-L-serine sulfhydrylase, EC 2.5.1.47
   O-Acetyl-L-serine + Thiosulfate -> Acetate + S-Sulfo-L-cysteine  (cytosol)
   Genes: WP_084242222.1 or WP_084243416.1 or WP_084244672.1

Subsystem: Cysteine Metabolism